Organism: Trichophyton violaceum. Proteins placed by automatic annotation (unreviewed entries).

Member: triose-phosphate isomerase (EC 5.3.1.1). Genes: A7D00_5474 (A0A178FEA6), A7D00_2652 (A0A178FKQ7)
  D-glyceraldehyde 3-phosphate = dihydroxyacetone phosphate [RHEA:18585]
Member: phosphoenolpyruvate carboxykinase (ATP) (EC 4.1.1.49). Genes: A7D00_7016 (A0A178F9L2)
  oxaloacetate + ATP = phosphoenolpyruvate + ADP + CO2 [RHEA:18617]
Member: pyruvate carboxylase (EC 6.4.1.1). Genes: A7D00_5761 (A0A178FCN7)
  hydrogencarbonate + pyruvate + ATP = oxaloacetate + ADP + phosphate + H(+) [RHEA:20844]

Pathway: gluconeogenesis (carbohydrate biosynthesis) in Trichophyton violaceum.
